# Solute transport > carrier-mediated transport > BART superfamily > AEC family

Organism: Zostera marina
Source: MapMan bin assignment (PLAZA 5.0)

Solute transport > carrier-mediated transport > BART superfamily > AEC family > auxin efflux transporter (PIN) (9):
- Zosma04g02780
- Zosma01g41940
- Zosma05g14270
- Zosma06g09500
- Zosma03g19470
- Zosma04g02760
- Zosma03g35400
- Zosma01g05760
- Zosma01g27460

Solute transport > carrier-mediated transport > BART superfamily > AEC family > auxin transporter (PILS) (4):
Zosma05g05280, Zosma01g00200, Zosma03g30490, Zosma01g00190

Identifier: 24.2.5.2
Parent bin: Solute transport > carrier-mediated transport > BART superfamily
Child terms with annotated genes: Solute transport > carrier-mediated transport > BART superfamily > AEC family > auxin efflux transporter (PIN) (9); Solute transport > carrier-mediated transport > BART superfamily > AEC family > auxin transporter (PILS) (4)
